Arginine biosynthesis in Methyloceanibacter caenitepidi Gela4

Genome GCF_000828475.1 (Alphaproteobacteria); 9 of 12 orthologous groups present.

- ArgJ, Glutamate N-acetyltransferase (ornithine transacetylase) (COG1364; EC 2.3.1.1;EC 2.3.1.35): GL4_RS15910 (WP_045368972.1, 412 aa)
- ArgB, N-acetylglutamate kinase (COG0548; EC 2.7.2.8): GL4_RS03780 (WP_045369373.1, 308 aa)
- ArgC, N-acetyl-gamma-glutamylphosphate reductase (COG0002; EC 1.2.1.38): GL4_RS09745 (WP_045367011.1, 349 aa)
- ArgD, Acetylornithine aminotransferase (COG4992; EC 2.6.1.11;EC 2.6.1.17): GL4_RS04050 (WP_045364844.1, 393 aa)
- ArgE, Acetylornithine deacetylase (COG0624; EC 3.5.1.16): GL4_RS03760 (WP_045364704.1, 396 aa), GL4_RS04065 (WP_045364850.1, 387 aa), GL4_RS12780 (WP_045370113.1, 482 aa)
- CarA, Carbamoylphosphate synthase small subunit (COG0505; EC 6.3.5.5): GL4_RS06680 (WP_082025534.1, 415 aa)
- CarB, Carbamoylphosphate synthase large subunit (COG0458; EC 6.3.5.5): GL4_RS06675 (WP_045365892.1, 1135 aa)
- ArgG, Argininosuccinate synthase (COG0137; EC 6.3.4.5): GL4_RS01395 (WP_045363717.1, 403 aa)
- ArgH, Argininosuccinate lyase (COG0165; EC 4.3.2.1): GL4_RS00010 (WP_045363210.1, 465 aa)
Not found in this genome: ArgA (COG1246), ArgD (COG0160), ArgF (COG0078)
